MapMan bin: Multi-process regulation > Rop-GTPase regulatory system > guanine nucleotide dissociation inhibitor (RopGDI)
Species: Dioscorea dumetorum
Database: MapMan bin assignment (PLAZA 5.0)
Identifier: 27.4.4
Parent bin: Multi-process regulation > Rop-GTPase regulatory system

Genes assigned to this bin (4):
DDU088G0041, DDU094G0014, DDU556G0114, DDU888G0107
